Thiamine metabolism - Entamoeba histolytica
KEGG pathway ehi00730
Organism: Entamoeba histolytica (Eukaryotes > Protists > Amoebozoa > Entamoeba)
The steps and any description are KEGG's general ones. This genome's genes are matched to them by orthology.
Class: Metabolism > Metabolism of cofactors and vitamins

[Reactions]
  Thiamin monophosphate => Thiamine. Thiamin monophosphate + H2O <=> Thiamine + Orthophosphate (R02135, EC 3.1.3.2). Catalysed by acid phosphatase: 276.t00009 (EHI_146950).
  Thiamine => Thiamin diphosphate. ATP + Thiamine <=> AMP + Thiamin diphosphate (R00619, EC 2.7.6.2). Catalysed by thiamine pyrophosphokinase: 1.t00126 (EHI_148290).
  Thiamin diphosphate => Thiamin triphosphate. Thiamin diphosphate + ADP <=> Thiamin triphosphate + AMP (R11319, EC 2.7.4.3). Catalysed by adenylate kinase: 3.t00004 (EHI_044740), 296.t00004 (EHI_135470).
  [Enzyme]-cysteine + L-Cysteine => [Enzyme]-S-sulfanylcysteine. [Enzyme]-cysteine + L-Cysteine <=> [Enzyme]-S-sulfanylcysteine + L-Alanine (R07460, EC 2.8.1.7). Catalysed by cysteine desulfurase: 33.t00021 (EHI_136380).
